Pathway: Arginine and proline metabolism - Streptomyces rubrolavendulae
KEGG pathway srn00330
Organism: Streptomyces rubrolavendulae (Prokaryotes > Bacteria > Actinomycetota > Streptomyces)
The steps and any description are KEGG's general ones. This genome's genes are matched to them by orthology.
Class: Metabolism > Amino acid metabolism

## Proline metabolism (module M00972, complete in this genome)
(1) L-Ornithine <=> L-Glutamate 5-semialdehyde. L-Ornithine + 2-Oxoglutarate <=> L-Glutamate 5-semialdehyde + L-Glutamate (R00667, EC 2.6.1.13). Catalysed by ornithine--oxo-acid transaminase: argD_3 (A4G23_05045), rocD_1 (A4G23_03509), rocD_2 (A4G23_04557).
(2) L-Glutamate 5-semialdehyde <=> (S)-1-Pyrroline-5-carboxylate. L-Glutamate 5-semialdehyde <=> (S)-1-Pyrroline-5-carboxylate + H2O (R03314). Non-enzymatic.
(3) (S)-1-Pyrroline-5-carboxylate <=> L-Proline. L-Proline + NAD+ <=> (S)-1-Pyrroline-5-carboxylate + NADH + H+ (R01248, EC 1.5.1.2). Catalysed by pyrroline-5-carboxylate reductase: proC (A4G23_03153). Alternatively: L-Proline + NADP+ <=> (S)-1-Pyrroline-5-carboxylate + NADPH + H+ (R01251, EC 1.5.1.2). Catalysed by pyrroline-5-carboxylate reductase: proC.
(4) L-Proline => (S)-1-Pyrroline-5-carboxylate. L-Proline + Quinone <=> (S)-1-Pyrroline-5-carboxylate + Hydroquinone (R01253, EC 1.5.5.2). Catalysed by proline dehydrogenase: fadM (A4G23_04078).

## Proline biosynthesis, glutamate => proline (module M00015, complete in this genome)
(1) L-Glutamate => L-Glutamyl 5-phosphate. ATP + L-Glutamate <=> ADP + L-Glutamyl 5-phosphate (R00239, EC 2.7.2.11). Catalysed by glutamate 5-kinase: proB (A4G23_01656).
(2) L-Glutamyl 5-phosphate => L-Glutamate 5-semialdehyde. L-Glutamate 5-semialdehyde + Orthophosphate + NADP+ <=> L-Glutamyl 5-phosphate + NADPH + H+ (R03313, EC 1.2.1.41). Catalysed by glutamate-5-semialdehyde dehydrogenase: proA (A4G23_01654).
(3) L-Glutamate 5-semialdehyde <=> (S)-1-Pyrroline-5-carboxylate. L-Glutamate 5-semialdehyde <=> (S)-1-Pyrroline-5-carboxylate + H2O (R03314). Non-enzymatic.
(4) (S)-1-Pyrroline-5-carboxylate <=> L-Proline. Reaction R01251 (proC), as in step 3 of module M00972.

## Further reactions
* S-Adenosylmethioninamine + Putrescine => Spermidine. S-Adenosylmethioninamine + Putrescine <=> 5'-Methylthioadenosine + Spermidine (R01920, EC 2.5.1.16). Catalysed by spermidine synthase: speE_1 (A4G23_00164), speE_2 (A4G23_02946).
* N4-Acetylaminobutanal => 4-Acetamidobutanoate. N4-Acetylaminobutanal + NAD+ + H2O <=> 4-Acetamidobutanoate + NADH + H+ (R05050, EC 1.2.1.3). Catalysed by aldehyde dehydrogenase (NAD+): yfmT (A4G23_03090), A4G23_00950, aldA (A4G23_03586).
* L-Glutamate 5-semialdehyde => L-Glutamate. L-Glutamate 5-semialdehyde + NADP+ + H2O <=> L-Glutamate + NADPH + H+ (R13148, EC 1.2.1.88). Catalysed by 1-pyrroline-5-carboxylate dehydrogenase: rocA1_2 (A4G23_04079).
* L-Arginine => L-Ornithine. L-Arginine + 2 H2O <=> L-Ornithine + CO2 + 2 Ammonia (R13308, EC 3.5.3.27). Catalysed by arginine dihydrolase: A4G23_04556, A4G23_03529.
* 4-Guanidinobutanamide => 4-Guanidinobutanoate. 4-Guanidinobutanamide + H2O <=> 4-Guanidinobutanoate + Ammonia (R03180, EC 3.5.1.4). Catalysed by amidase: gatA_2 (A4G23_04891), aam_1 (A4G23_04859), aam_2 (A4G23_05394).
* Agmatine => N-Carbamoylputrescine. Agmatine + H2O <=> N-Carbamoylputrescine + Ammonia (R01416, EC 3.5.3.12). Catalysed by agmatine deiminase: aguA (A4G23_04087).
* 4-Aminobutyraldehyde => 4-Aminobutanoate. 4-Aminobutyraldehyde + NADP+ + H2O <=> 4-Aminobutanoate + NADPH + H+ (R01986, EC 1.2.1.3). Catalysed by aldehyde dehydrogenase (NAD+): yfmT, A4G23_00950, aldA.
* 4-Aminobutyraldehyde => 4-Aminobutanoate. 4-Aminobutyraldehyde + NAD+ + H2O <=> 4-Aminobutanoate + NADH + H+ (R02549, EC 1.2.1.3). Catalysed by aldehyde dehydrogenase (NAD+): yfmT, A4G23_00950, aldA.
* Creatinine => N-Methylhydantoin. Creatinine + H2O <=> N-Methylhydantoin + Ammonia (R02922, EC 3.5.4.21). Catalysed by cytosine/creatinine deaminase: atzC (A4G23_03302).
* L-Glutamate 5-semialdehyde => L-Glutamate. L-Glutamate 5-semialdehyde + NAD+ + H2O <=> L-Glutamate + NADH + H+ (R00245, EC 1.2.1.88). Catalysed by 1-pyrroline-5-carboxylate dehydrogenase: rocA1_2.
* (S)-1-Pyrroline-5-carboxylate => L-Glutamate. (S)-1-Pyrroline-5-carboxylate + NAD+ + 2 H2O <=> L-Glutamate + NADH + H+ (R00707, EC 1.2.1.88). Catalysed by 1-pyrroline-5-carboxylate dehydrogenase: rocA1_2.
* L-1-Pyrroline-3-hydroxy-5-carboxylate => Hydroxyproline. Hydroxyproline + NAD+ <=> L-1-Pyrroline-3-hydroxy-5-carboxylate + NADH + H+ (R03291, EC 1.5.1.2). Catalysed by pyrroline-5-carboxylate reductase: proC.
* L-1-Pyrroline-3-hydroxy-5-carboxylate => Hydroxyproline. Hydroxyproline + NADP+ <=> L-1-Pyrroline-3-hydroxy-5-carboxylate + NADPH + H+ (R03293, EC 1.5.1.2). Catalysed by pyrroline-5-carboxylate reductase: proC.
* L-4-Hydroxyglutamate semialdehyde => L-erythro-4-Hydroxyglutamate. L-erythro-4-Hydroxyglutamate + NADH + H+ <=> L-4-Hydroxyglutamate semialdehyde + NAD+ + H2O (R05051, EC 1.2.1.88). Catalysed by 1-pyrroline-5-carboxylate dehydrogenase: rocA1_2.
* L-erythro-4-Hydroxyglutamate => (4R)-4-Hydroxy-2-oxoglutarate. L-erythro-4-Hydroxyglutamate + 2-Oxoglutarate <=> (4R)-4-Hydroxy-2-oxoglutarate + L-Glutamate (R05052, EC 2.6.1.1). Catalysed by aspartate aminotransferase: A4G23_03312; aspartate aminotransferase: tyrB (A4G23_04927).
* L-1-Pyrroline-3-hydroxy-5-carboxylate => L-erythro-4-Hydroxyglutamate. L-1-Pyrroline-3-hydroxy-5-carboxylate + NAD+ + 2 H2O <=> L-erythro-4-Hydroxyglutamate + NADH + H+ (R04444, EC 1.2.1.88). Catalysed by 1-pyrroline-5-carboxylate dehydrogenase: rocA1_2.
* L-1-Pyrroline-3-hydroxy-5-carboxylate => L-erythro-4-Hydroxyglutamate. L-1-Pyrroline-3-hydroxy-5-carboxylate + NADP+ + 2 H2O <=> L-erythro-4-Hydroxyglutamate + NADPH + H+ (R04445, EC 1.2.1.88). Catalysed by 1-pyrroline-5-carboxylate dehydrogenase: rocA1_2.
* L-Proline <=> D-Proline (R01255, EC 5.1.1.4). Catalysed by proline racemase: A4G23_00172.

## Other genes on the map
* gbh (A4G23_01808): Guanidinobutyrase [K25365; EC 3.5.3.7, 3.5.3.10]

## Modules complete in this genome
* Proline biosynthesis, glutamate => proline (M00015)
* Proline degradation, proline => glutamate (M00970)
* Proline metabolism (M00972)
